TCA cycle in Commensalibacter melissae AMU001

Genome GCF_003691365.1 (Alphaproteobacteria); 7 of 16 orthologous groups present.

- GltA, Citrate synthase (COG0372; EC 2.3.3.16): D9V35_RS07165 (WP_122123928.1, 439 aa)
  oxaloacetate + acetyl-CoA + H2O = citrate + CoA + H(+)
- AcnA, Aconitase A (COG1048; EC 4.2.1.3): D9V35_RS08480 (WP_122124122.1, 894 aa)
  citrate = D-threo-isocitrate
- LeuB, Isocitrate dehydrogenase (COG0473; EC 1.1.1.42): D9V35_RS04000 (WP_122123469.1, 369 aa), D9V35_RS05085 (WP_122123641.1, 342 aa)
  D-threo-isocitrate + NADP(+) = 2-oxoglutarate + CO2 + NADPH
- SucA, 2-oxoglutarate dehydrogenase complex, dehydrogenase (E1) component (COG0567; EC 1.2.4.2): D9V35_RS08300 (WP_122124098.1, 951 aa)
  N(6)-[(R)-lipoyl]-L-lysyl-[protein] + 2-oxoglutarate + H(+) = N(6)-[(R)-S(8)-succinyldihydrolipoyl]-L-lysyl-[protein] + CO2
- SdhA, Succinate dehydrogenase, flavoprotein subunit (COG1053; EC 1.3.5.1): D9V35_RS08325 (WP_122124100.1, 603 aa)
  a quinone + succinate = fumarate + a quinol
- SdhB/FrdB, Succinate dehydrogenase, Fe-S protein subunit (COG0479; EC 1.3.5.1): D9V35_RS08330 (WP_110439083.1, 260 aa)
  a quinone + succinate = fumarate + a quinol
- FumC, Fumarase hydratase, class II (COG0114; EC 4.2.1.2): D9V35_RS06255 (WP_122123801.1, 481 aa)
  (S)-malate = fumarate + H2O
Not found in this genome: AcnB (COG1049), Icd (COG0538), IcdM (COG2838), SucD (COG0074), SucC (COG0045), TtdA (COG1951), FumA (COG1838), Mdh (COG0039), AllD (COG2055)
